Pathway: Pyruvate metabolism - Echinicola vietnamensis
KEGG pathway evi00620
Organism: Echinicola vietnamensis (Prokaryotes > Bacteria > Bacteroidota > Echinicola)
Derived from the reference map by orthology, which does not show that the pathway is active here.
Class: Metabolism > Carbohydrate metabolism

Pyruvate oxidation, pyruvate => acetyl-CoA (module M00307, complete in this genome):
1. Pyruvate + Thiamin diphosphate => 2-(alpha-Hydroxyethyl)thiamine diphosphate. Pyruvate + Thiamin diphosphate <=> 2-(alpha-Hydroxyethyl)thiamine diphosphate + CO2 (R00014, EC 1.2.4.1). Catalysed by pyruvate dehydrogenase E1 component subunit alpha: Echvi_1221; pyruvate dehydrogenase E1 component subunit beta: Echvi_3823.
2. 2-(alpha-Hydroxyethyl)thiamine diphosphate + Enzyme N6-(lipoyl)lysine <=> [Dihydrolipoyllysine-residue acetyltransferase] S-acetyldihydrolipoyllysine + Thiamin diphosphate (R03270, EC 1.2.4.1). Catalysed by pyruvate dehydrogenase E1 component subunit alpha: Echvi_1221; pyruvate dehydrogenase E1 component subunit beta: Echvi_3823.
3. [Dihydrolipoyllysine-residue acetyltransferase] S-acetyldihydrolipoyllysine <=> Acetyl-CoA + Enzyme N6-(dihydrolipoyl)lysine. Acetyl-CoA + Enzyme N6-(dihydrolipoyl)lysine <=> CoA + [Dihydrolipoyllysine-residue acetyltransferase] S-acetyldihydrolipoyllysine (R02569, EC 2.3.1.12). Catalysed by pyruvate dehydrogenase E2 component (dihydrolipoyllysine-residue acetyltransferase): Echvi_3886.
Alternative to steps 1-3: Pyruvate => Acetyl-CoA. Pyruvate + CoA + NAD+ <=> Acetyl-CoA + CO2 + NADH + H+ (R00209, EC 1.2.1.104). Catalysed by pyruvate dehydrogenase E1 component subunit alpha: Echvi_1221; pyruvate dehydrogenase E1 component subunit beta: Echvi_3823; dihydrolipoyl dehydrogenase: Echvi_0770, Echvi_4609; pyruvate dehydrogenase E2 component (dihydrolipoyllysine-residue acetyltransferase): Echvi_3886.
4. Enzyme N6-(dihydrolipoyl)lysine <=> Enzyme N6-(lipoyl)lysine. Enzyme N6-(dihydrolipoyl)lysine + NAD+ <=> Enzyme N6-(lipoyl)lysine + NADH + H+ (R07618, EC 1.8.1.4). Catalysed by dihydrolipoyl dehydrogenase: Echvi_0770, Echvi_4609.

CAM (Crassulacean acid metabolism), dark (module M00168, complete in this genome):
1. Phosphoenolpyruvate + CO2 => Oxaloacetate. Orthophosphate + Oxaloacetate <=> H2O + Phosphoenolpyruvate + CO2 (R00345, EC 4.1.1.31). Catalysed by phosphoenolpyruvate carboxylase: Echvi_3727.
2. Oxaloacetate <=> (S)-Malate. (S)-Malate + NAD+ <=> Oxaloacetate + NADH + H+ (R00342, EC 1.1.1.37). Catalysed by malate dehydrogenase: Echvi_2076.

Further reactions:
(S)-Malate <=> Pyruvate + CO2. (S)-Malate + NADP+ <=> Pyruvate + CO2 + NADPH + H+ (R00216, EC 1.1.1.40). Catalysed by malate dehydrogenase (oxaloacetate-decarboxylating)(NADP+): Echvi_4081.
Phosphoenolpyruvate => Pyruvate. ATP + Pyruvate <=> ADP + Phosphoenolpyruvate (R00200, EC 2.7.1.40). Catalysed by pyruvate kinase: Echvi_2317.
Acetyl phosphate => Acetate. Acetyl phosphate + H2O <=> Acetate + Orthophosphate (R00317, EC 3.6.1.7). Catalysed by acylphosphatase: Echvi_1607.
Acetate <=> Acetyl adenylate. ATP + Acetate <=> Diphosphate + Acetyl adenylate (R00316, EC 6.2.1.1). Catalysed by acetyl-CoA synthetase: Echvi_1268.
Acetyl adenylate <=> Acetyl-CoA. Acetyl adenylate + CoA <=> AMP + Acetyl-CoA (R00236, EC 6.2.1.1). Catalysed by acetyl-CoA synthetase: Echvi_1268.
Acetyl-CoA => Acetoacetyl-CoA. 2 Acetyl-CoA <=> CoA + Acetoacetyl-CoA (R00238, EC 2.3.1.9). Catalysed by acetyl-CoA C-acetyltransferase: Echvi_3705.
Acetyl-CoA => Malonyl-CoA. ATP + Acetyl-CoA + HCO3- <=> ADP + Orthophosphate + Malonyl-CoA (R00742, EC 6.4.1.2). Catalysed by acetyl-CoA carboxylase, biotin carboxylase subunit: Echvi_0191; acetyl-CoA carboxylase carboxyl transferase subunit alpha: Echvi_3359; acetyl-CoA carboxylase carboxyl transferase subunit beta: Echvi_0763; acetyl-CoA carboxylase biotin carboxyl carrier protein: Echvi_0190.
Acetyl-CoA => alpha-Isopropylmalate. alpha-Isopropylmalate + CoA <=> Acetyl-CoA + 3-Methyl-2-oxobutanoic acid + H2O (R01213, EC 2.3.3.13). Catalysed by 2-isopropylmalate synthase: Echvi_3833.
(R)-Lactate <=> Pyruvate. (R)-Lactate + NAD+ <=> Pyruvate + NADH + H+ (R00704, EC 1.1.1.28). Catalysed by D-lactate dehydrogenase: Echvi_3161, Echvi_3936.
Oxaloacetate <=> Phosphoenolpyruvate. ATP + Oxaloacetate <=> ADP + Phosphoenolpyruvate + CO2 (R00341, EC 4.1.1.49). Catalysed by phosphoenolpyruvate carboxykinase (ATP): Echvi_2957.
Phosphoenolpyruvate => Pyruvate. Nucleoside triphosphate + Pyruvate <=> NDP + Phosphoenolpyruvate (R02320, EC 2.7.1.40). Catalysed by pyruvate kinase: Echvi_2317.
(S)-Malate <=> Fumarate. (S)-Malate <=> Fumarate + H2O (R01082, EC 4.2.1.2). Catalysed by fumarate hydratase, class II: Echvi_1329.
Ethanol <=> Acetaldehyde. Ethanol + NADP+ <=> Acetaldehyde + NADPH + H+ (R00746, EC 1.1.1.2). Catalysed by alcohol dehydrogenase (NADP+): Echvi_3562.
Acetaldehyde <=> Acetate. Acetaldehyde + NAD+ + H2O <=> Acetate + NADH + H+ (R00710, EC 1.2.1.3). Catalysed by aldehyde dehydrogenase (NAD+): Echvi_1497.
Acetaldehyde <=> Acetate. Acetaldehyde + NADP+ + H2O <=> Acetate + NADPH + H+ (R00711, EC 1.2.1.-). Catalysed by aldehyde dehydrogenase: Echvi_0481.
Ethanol <=> Acetaldehyde. Ethanol + NAD+ <=> Acetaldehyde + NADH + H+ (R00754, EC 1.1.1.1). Catalysed by alcohol dehydrogenase, propanol-preferring: Echvi_3219.
(R)-S-Lactoylglutathione => (R)-Lactate. (R)-S-Lactoylglutathione + H2O <=> Glutathione + (R)-Lactate (R01736, EC 3.1.2.6). Catalysed by hydroxyacylglutathione hydrolase: Echvi_2827.
(R)-Lactaldehyde <=> Methylglyoxal. (R)-Lactaldehyde + NAD+ <=> Methylglyoxal + NADH + H+ (R02527, EC 1.1.1.79). Catalysed by glyoxylate/hydroxypyruvate reductase: Echvi_3471.
(R)-S-Lactoylglutathione <=> Methylglyoxal. (R)-S-Lactoylglutathione <=> Glutathione + Methylglyoxal (R02530, EC 4.4.1.5). Catalysed by lactoylglutathione lyase: Echvi_1882.

Other genes on the map:
Echvi_2293: Zn-dependent hydrolase, glyoxylase
Echvi_4558: putative phosphonate catabolism associated alcohol dehydrogenase

Modules complete in this genome:
CAM (Crassulacean acid metabolism), dark (M00168)
Pyruvate oxidation, pyruvate => acetyl-CoA (M00307)
